Pathway: Integrated stress response (ISR) signaling pathway - Rhodococcoides fascians D188
KEGG pathway rfa04156
Organism: Rhodococcoides fascians D188 (Prokaryotes > Bacteria > Actinomycetota > Rhodococcoides)
The steps and any description are KEGG's general ones. This genome's genes are matched to them by orthology.
Class: Cellular Processes > Cell growth and death

Genes:
htpG (A3L23_00665): Chaperone protein HtpG [K04079]
A3L23_01590: tRNA-Met [K14230]
A3L23_02893: tRNA-Met [K14230]
A3L23_03827: tRNA-Met [K14230]
A3L23_04826: tRNA-Met [K14230]
dnaK_1 (A3L23_01070): Chaperone protein DnaK [K04043]
groL2 (A3L23_00192): 60 kDa chaperonin 2 [K04077; EC 5.6.1.7]
groL (A3L23_02103): 60 kDa chaperonin [K04077; EC 5.6.1.7]
groL1 (A3L23_02696): 60 kDa chaperonin 1 [K04077; EC 5.6.1.7]
